Lipoprotein biosynthesis (signal peptide cleavage) in Marivita hallyeonensis

Class: Protein modification. Proteins placed by automatic annotation (unreviewed entries).

Other members. Genes: lspA (SAMN05443551_2233, A0A1M5THD3)
